Cellular senescence - Phaethon lepturus (White-tailed tropicbird)
KEGG pathway plet04218
Organism: Phaethon lepturus (White-tailed tropicbird) (Eukaryotes > Animals > Birds > other Neoaves)
Projected from a reference pathway through KEGG orthologs, so not all of it need apply to this organism.
Class: Cellular Processes > Cell growth and death

Cellular senescence is a state of irreversible cellular arrest and can be triggered by a number of factors, such as telomere shortening, oncogene activation, irradiation, DNA damage and oxidative stress. It is characterized by enlarged flattened morphology, senescence-associated beta-galactosidase (SA-b-gal) activity, secretion of inflammatory cytokines, growth factors and matrix metalloproteinases, as part of the senescence-associated secretory phenotype (SASP). Cellular senescence is functionally associated with many biological processes including aging, tumor suppression, placental biology, embryonic development, and wound healing.

Interactions and regulation (reference wiring, genes placed by orthology)
- Key: -> activation, -| inhibition, => induced expression, =| repressed expression, --- binding, -+- dissociation, ..> indirect effect, -/- lost interaction, ... state change.
- TGFB2/TGFB3 -> TGFBR1/104617793 [TGFBR2]/104621568 [TGFBR2]
- TGFBR1/104617793 [TGFBR2]/104621568 [TGFBR2] -> SMAD2/104619719 [SMAD3]
- 104626632 [CDK6] --- CCND1/104616874 [CCND2]/104626904 [CCND3]
- the complex of 104626632 [CDK6] + CCND1/104616874 [CCND2]/104626904 [CCND3] -| RBL1/RBL2/104624256 [RB1] (phosphorylation)
- RBL1/RBL2/104624256 [RB1] -| E2F1 group (E2F1, E2F3, E2F5, E2F4)
- E2F1 group => MYBL2; FOXM1
- MYBL2 --- LIN9 group (LIN9, LIN52, LIN54, RBBP4)
- FOXM1 --- LIN9 group
- PIK3CB group (PIK3CB, PIK3CA, PIK3CD, PIK3R2, PIK3R3) -| FOXO1/FOXO3 (indirect effect)
- FOXO1/FOXO3 --- SMAD2/104619719 [SMAD3]
- SIRT1 -| FOXO3
- FOXO3 => 104616579 [CDKN1A]/104628025 [CDKN1A]
- 104616579 [CDKN1A]/104628025 [CDKN1A] -| CCNA1/CCNA2; CCNE2/CCNE1; the complex of 104626632 [CDK6] + CCND1/104616874 [CCND2]/104626904 [CCND3]
- the complex of 104626632 [CDK6] + CCND1/104616874 [CCND2]/104626904 [CCND3] -| RBL1/RBL2/104624256 [RB1] (phosphorylation)
- CCNE2/CCNE1 -| RBL1/RBL2/104624256 [RB1] (phosphorylation)
- CCNA1/CCNA2 -> MYBL2 (phosphorylation)
- PTEN -| Phosphatidylinositol-3,4,5-trisphosphate
- Phosphatidylinositol-3,4,5-trisphosphate -> AKT2/AKT1/AKT3
- AKT2/AKT1/AKT3 -| FOXO3; TSC1/TSC2 (phosphorylation)
- TSC1/TSC2 -| RHEB
- RHEB -> MTOR
- the complex of SMAD2/104619719 [SMAD3] + FOXO1/FOXO3 => 104616579 [CDKN1A]/104628025 [CDKN1A]
- 104616579 [CDKN1A]/104628025 [CDKN1A] -| CCNE2/CCNE1
- CCNE2/CCNE1 -| RBL1/RBL2/104624256 [RB1] (phosphorylation)
- NRAS group (NRAS, RRAS2, MRAS, HRAS, 104615251 [KRAS]) -> PIK3CB group; RASSF5; RAF1
- NRAS group -> Hydroxyl radical/Hydrogen peroxide
- PIK3CB group -> Phosphatidylinositol-3,4,5-trisphosphate
- RASSF5 -> HIPK1 group (HIPK1, HIPK4, HIPK3, 104616650 [HIPK]); PPP1CB/104627645 [PPP1C]/104615600 [PPP1C]
- PPP1CB/104627645 [PPP1C]/104615600 [PPP1C] -> RBL1/RBL2/104624256 [RB1] (dephosphorylation)
- RAF1 -> MAP2K2/104615077 [MAP2K1] (phosphorylation)
- MAP2K2/104615077 [MAP2K1] -> MAPK1 (phosphorylation)
- MAPK1 -> ETS1; MAPK14 group (MAPK14, MAPK11, 104618194 [P38], 104618865 [P38]) (phosphorylation)
- Hydroxyl radical/Hydrogen peroxide -> MAP2K3/104623176 [MAP2K6]
- MAP2K3/104623176 [MAP2K6] -> MAPK14 group (phosphorylation)
- the complex of RASSF5 + BTRC/FBXW11 -| MDM2
- the complex of MRE11 + 104627168 [RAD50] + NBN --- 104627168 [RAD50]
- the complex of MRE11 + 104627168 [RAD50] + NBN -> 104622353 [ATM] (phosphorylation)
- 104622353 [ATM] -| SQSTM1
- 104622353 [ATM] -> CHEK2 (phosphorylation)
- the complex of RAD9B + RAD1 + HUS1 --- RAD1
- the complex of RAD9B + RAD1 + HUS1 -> ATR (phosphorylation)
- ATR -| SQSTM1
- CDC25A -> the complex of CDK1 + CCNB1/CCNB2; CCNE2/CCNE1; the complex of 104626632 [CDK6] + CCND1/104616874 [CCND2]/104626904 [CCND3]
- CCNE2/CCNE1 -| RBL1/RBL2/104624256 [RB1] (phosphorylation)
- the complex of 104626632 [CDK6] + CCND1/104616874 [CCND2]/104626904 [CCND3] -| RBL1/RBL2/104624256 [RB1] (phosphorylation)
- GADD45G -| the complex of CDK1 + CCNB1/CCNB2
- CDK1 --- CCNB1/CCNB2
- Sirolimus -| MTOR
- MTOR -| EIF4EBP1 (phosphorylation)
- 104626506 [TRAF3IP2] -> NFKB1 (indirect effect)
- Calcium cation -> CALML4 group (CALML4, CALM2, 104615665 [CALM], 104622393 [CALM]); 104622448 [CAPN1]/104620768 [CAPN2]
- CALML4 group -> PPP3R1 group (PPP3R1, 104616455 [PPP3C], 104620701 [PPP3C], 104618858 [PPP3C])
- PPP3R1 group -> NFATC1 group (NFATC1, NFATC2, 104616890 [NFATC1], 104626647 [NFATC3]) (dephosphorylation)
- SLC25A4/104615713 [SLC25A4S]/104615509 [SLC25A4S] --- the complex of SLC25A4/104615713 [SLC25A4S]/104615509 [SLC25A4S] + VDAC1/VDAC2/VDAC3 + PPID

Genes
- TGFB2 (104619128): transforming growth factor beta-2 [K13376]
- TGFB3 (104617813): transforming growth factor beta-3 [K13377]
- TGFBR1 (104619050): TGF-beta receptor type-1 isoform X1 [K04674; EC 2.7.11.30]
- 104617793: TGF-beta receptor type-2 [K04388; EC 2.7.11.30]
- 104621568: TGF-beta receptor type-2-like [K04388; EC 2.7.11.30]
- SMAD2 (104622665): mothers against decapentaplegic homolog 2 isoform X1 [K04500]
- 104619719: mothers against decapentaplegic homolog 3 isoform X1 [K23605]
- 104626632: cyclin-dependent kinase 6 [K02091; EC 2.7.11.22]
- CCND1 (104617292): G1/S-specific cyclin-D1 [K04503]
- 104616874: G1/S-specific cyclin-D2-like [K10151]
- 104626904: G1/S-specific cyclin-D3-like [K10152]
- 104624256: retinoblastoma-associated protein [K06618]
- RBL1 (104614320): retinoblastoma-like protein 1 [K04681]
- RBL2 (104622012): retinoblastoma-like protein 2 [K16332]
- E2F1 (104627607): transcription factor E2F1 [K17454]
- E2F3 (104627683): transcription factor E2F3 [K06620]
- E2F5 (104615513): transcription factor E2F5 [K04682]
- E2F4 (104628445): transcription factor E2F4 [K04682]
- PIK3CB (104624332): phosphatidylinositol 4,5-bisphosphate 3-kinase catalytic subunit beta isoform [K00922; EC 2.7.1.153]
- PIK3CA (104620606): LOW QUALITY PROTEIN: phosphatidylinositol 4,5-bisphosphate 3-kinase catalytic subunit alpha isoform [K00922; EC 2.7.1.153]
- PIK3CD (104617346): phosphatidylinositol 4,5-bisphosphate 3-kinase catalytic subunit delta isoform [K00922; EC 2.7.1.153]
- PIK3R2 (104621033): phosphatidylinositol 3-kinase regulatory subunit beta [K02649]
- PIK3R3 (104623180): phosphatidylinositol 3-kinase regulatory subunit gamma [K02649]
- FOXO1 (104618789): forkhead box protein O1 [K07201]
- FOXO3 (104617432): forkhead box protein O3 [K09408]
- 104616579: cyclin-dependent kinase inhibitor 1-like [K06625]
- 104628025: cyclin-dependent kinase inhibitor 1-like [K06625]
- CCNE2 (104616509): G1/S-specific cyclin-E2 isoform X1 [K06626]
- CCNE1 (104626738): G1/S-specific cyclin-E1 [K06626]
- 104615251: GTPase KRas [K07827]
- NRAS (104617220): GTPase NRas [K07828]
- RRAS2 (104626430): ras-related protein R-Ras2 [K07830]
- MRAS (104626956): ras-related protein M-Ras [K07831]
- HRAS (104623545): GTPase HRas [K02833]
- AKT2 (104624254): RAC-beta serine/threonine-protein kinase [K04456; EC 2.7.11.1]
- AKT1 (104622496): RAC-alpha serine/threonine-protein kinase [K04456; EC 2.7.11.1]
- AKT3 (104622682): RAC-gamma serine/threonine-protein kinase [K04456; EC 2.7.11.1]
- TSC1 (104617340): hamartin isoform X1 [K07206]
- TSC2 (104624805): LOW QUALITY PROTEIN: tuberin [K07207]
- RHEB (104620867): GTP-binding protein Rheb [K07208]
- MTOR (104621133): LOW QUALITY PROTEIN: serine/threonine-protein kinase mTOR [K07203; EC 2.7.11.1]
- PTEN (104615309): phosphatidylinositol 3,4,5-trisphosphate 3-phosphatase and dual-specificity protein phosphatase PTEN [K01110; EC 3.1.3.16, 3.1.3.48, 3.1.3.67]
- SIRT1 (104617559): NAD-dependent protein deacetylase sirtuin-1 [K11411; EC 2.3.1.286]
- CCNA1 (104620233): cyclin-A1 [K06627]
- CCNA2 (104615136): cyclin-A2 [K06627]
- MYBL2 (104620954): myb-related protein B [K21769]
- LIN9 (104614542): protein lin-9 homolog isoform X1 [K21773]
- LIN52 (104617976): protein lin-52 homolog [K21775]
- LIN54 (104617654): protein lin-54 homolog isoform X1 [K21776]
- RBBP4 (104626858): histone-binding protein RBBP4 [K10752]
- FOXM1 (104618640): LOW QUALITY PROTEIN: forkhead box protein M1 [K09406]
- MDM2 (104625310): E3 ubiquitin-protein ligase Mdm2 isoform X1 [K06643; EC 2.3.2.27]
- RASSF5 (104624919): ras association domain-containing protein 5 [K08015]
- BTRC (104614773): F-box/WD repeat-containing protein 1A [K03362]
- FBXW11 (104617734): F-box/WD repeat-containing protein 11 [K03362]
- 104616650: LOW QUALITY PROTEIN: homeodomain-interacting protein kinase 2-like [K08826; EC 2.7.11.1]
- HIPK1 (104626050): LOW QUALITY PROTEIN: homeodomain-interacting protein kinase 1 [K08826; EC 2.7.11.1]
- HIPK4 (104622046): homeodomain-interacting protein kinase 4 [K08826; EC 2.7.11.1]
- HIPK3 (104618943): homeodomain-interacting protein kinase 3 [K08826; EC 2.7.11.1]
- 104627645: serine/threonine-protein phosphatase PP1-alpha catalytic subunit [K06269; EC 3.1.3.16]
- PPP1CB (104628260): serine/threonine-protein phosphatase PP1-beta catalytic subunit isoform X1 [K06269; EC 3.1.3.16]
- 104615600: LOW QUALITY PROTEIN: serine/threonine-protein phosphatase PP1-gamma catalytic subunit-like [K06269; EC 3.1.3.16]
- RAF1 (104627321): RAF proto-oncogene serine/threonine-protein kinase isoform X1 [K04366; EC 2.7.11.1]
- 104615077: dual specificity mitogen-activated protein kinase kinase 1 [K04368; EC 2.7.12.2]
- MAP2K2 (104625875): dual specificity mitogen-activated protein kinase kinase 2 [K04369; EC 2.7.12.2]
- MAPK1 (104626425): mitogen-activated protein kinase 1 [K04371; EC 2.7.11.24]
- ETS1 (104622359): LOW QUALITY PROTEIN: protein C-ets-1 [K02678]
- MAP2K3 (104626208): dual specificity mitogen-activated protein kinase kinase 3 [K04432; EC 2.7.12.2]
- 104623176: LOW QUALITY PROTEIN: dual specificity mitogen-activated protein kinase kinase 6-like [K04433; EC 2.7.12.2]
- 104618194: mitogen-activated protein kinase 12-like [K04441; EC 2.7.11.24]
- 104618865: mitogen-activated protein kinase 13-like [K04441; EC 2.7.11.24]
- MAPK14 (104618866): mitogen-activated protein kinase 14 [K04441; EC 2.7.11.24]
- MAPK11 (104628347): mitogen-activated protein kinase 11 [K04441; EC 2.7.11.24]
- GADD45G (104622163): growth arrest and DNA damage-inducible protein GADD45 gamma [K04402]
- CDK1 (104628265): cyclin-dependent kinase 1 isoform X1 [K02087; EC 2.7.11.22, 2.7.11.23]
- CCNB1 (104620335): G2/mitotic-specific cyclin-B1 [K05868]
- CCNB2 (104614647): G2/mitotic-specific cyclin-B2 [K21770]
- MRE11 (104617091): double-strand break repair protein MRE11A [K10865]
- 104627168: LOW QUALITY PROTEIN: DNA repair protein RAD50-like [K10866; EC 3.6.-.-]
- NBN (104620049): nibrin [K10867]
- 104622353: serine-protein kinase ATM-like [K04728; EC 2.7.11.1]
- CHEK2 (104614156): serine/threonine-protein kinase Chk2 [K06641; EC 2.7.11.1]
- RAD9B (104619989): cell cycle checkpoint control protein RAD9B [K10995]
- RAD1 (104614583): cell cycle checkpoint protein RAD1 [K02830; EC 3.1.11.2]
- HUS1 (104626034): checkpoint protein HUS1 [K10903]
- ATR (104624144): LOW QUALITY PROTEIN: serine/threonine-protein kinase ATR [K06640; EC 2.7.11.1]
- CDC25A (104614013): M-phase inducer phosphatase 1 [K06645; EC 3.1.3.48]
- SQSTM1 (104625978): sequestosome-1 isoform X1 [K14381]
- 104626506: adapter protein CIKS-like [K21124]
- NFKB1 (104621489): nuclear factor NF-kappa-B p105 subunit [K02580]
- IL6 (104615743): interleukin-6 [K05405]
- 104623935: interleukin-8-like isoform X1 [K10030]
- 104623938: interleukin-8-like [K10030]
- 104623939: interleukin-8-like [K10030]
- 104617413: interleukin-8-like [K10030]
- IGFBP3 (104618421): insulin-like growth factor-binding protein 3 [K10138]
- EIF4EBP1 (104616995): eukaryotic translation initiation factor 4E-binding protein 1 [K07205]
- MAPKAPK2 (104623800): MAP kinase-activated protein kinase 2 [K04443; EC 2.7.11.1]
- CACNA1D (104621806): voltage-dependent L-type calcium channel subunit alpha-1D [K04851]
- TRPM7 (104626874): transient receptor potential cation channel subfamily M member 7 [K04982; EC 2.7.11.1]
- 104622448: calpain-1 catalytic subunit [K01367; EC 3.4.22.52]
- 104620768: LOW QUALITY PROTEIN: calpain-2 catalytic subunit-like [K03853; EC 3.4.22.53]
- CALML4 (104613993): calmodulin-like protein 4 [K02183]
- CALM2 (104626389): calmodulin [K02183]
- 104615665: LOW QUALITY PROTEIN: calmodulin-A-like [K02183]
- 104622393: LOW QUALITY PROTEIN: calmodulin, striated muscle-like [K02183]
- 104616455: serine/threonine-protein phosphatase 2B catalytic subunit beta isoform [K04348; EC 3.1.3.16]
- 104620701: serine/threonine-protein phosphatase 2B catalytic subunit gamma isoform [K04348; EC 3.1.3.16]
- 104618858: serine/threonine-protein phosphatase 2B catalytic subunit alpha isoform [K04348; EC 3.1.3.16]
- PPP3R1 (104625866): calcineurin subunit B type 1 [K06268]
- 104616890: nuclear factor of activated T-cells, cytoplasmic 1-like [K04446]
- NFATC1 (104620171): nuclear factor of activated T-cells, cytoplasmic 1 [K04446]
- NFATC2 (104627956): nuclear factor of activated T-cells, cytoplasmic 2 [K17332]
- 104626647: LOW QUALITY PROTEIN: nuclear factor of activated T-cells, cytoplasmic 3-like [K17333]
- ITPR1 (104619233): inositol 1,4,5-trisphosphate receptor type 1 [K04958]
- 104628694: LOW QUALITY PROTEIN: inositol 1,4,5-trisphosphate receptor type 3-like [K04960]
- 104615713: ADP/ATP translocase 3 [K05863]
- 104615509: ADP/ATP translocase 2 [K05863]
- SLC25A4 (104619175): ADP/ATP translocase 1 [K05863]
- PPID (104616094): peptidyl-prolyl cis-trans isomerase D [K05864; EC 5.2.1.8]
- VDAC1 (104627724): voltage-dependent anion-selective channel protein 1 [K05862]
- VDAC2 (104615693): voltage-dependent anion-selective channel protein 2 isoform X1 [K15040]
- VDAC3 (104615282): voltage-dependent anion-selective channel protein 3 [K15041]
- MCU (104619824): LOW QUALITY PROTEIN: calcium uniporter protein, mitochondrial [K20858]

Compounds on the reference map, across all species
Hydrogen peroxide; Calcium cation; Phosphatidylinositol-3,4,5-trisphosphate; Sirolimus; Hydroxyl radical

Related pathways
- Calcium signaling pathway; FoxO signaling pathway; Cell cycle; p53 signaling pathway; mTOR signaling pathway
